Organism: Defluviicoccus vanus. Proteins placed by automatic annotation (unreviewed entries).

Sub-pathway: 2-hydroxy-3-oxobutyl phosphate from D-ribulose 5-phosphate
Step 1 of 1: 3,4-dihydroxy-2-butanone-4-phosphate synthase (EC 4.1.99.12). Genes: ribB (HQ394_00335, A0A7H1MXA2), ribB (HQ394_16125, A0A7H1N4E0)
  D-ribulose 5-phosphate = (2S)-2-hydroxy-3-oxobutyl phosphate + formate + H(+) [RHEA:18457]

Sub-pathway: 5-amino-6-(D-ribitylamino)uracil from GTP
Step 1 of 4: GTP cyclohydrolase II (EC 3.5.4.25). Genes: ribA (HQ394_09950, A0A7H1N1K5)
  GTP + 4 H2O = 2,5-diamino-6-hydroxy-4-(5-phosphoribosylamino)-pyrimidine + formate + 2 phosphate + 3 H(+) [RHEA:23704]
Step 2 of 4: diaminohydroxyphosphoribosylaminopyrimidine deaminase (EC 3.5.4.26); 5-amino-6-(5-phosphoribosylamino)uracil reductase (EC 1.1.1.193). Genes: ribD (HQ394_00325, A0A7H1N5Q0)
  2,5-diamino-6-hydroxy-4-(5-phosphoribosylamino)-pyrimidine + H2O + H(+) = 5-amino-6-(5-phospho-D-ribosylamino)uracil + NH4(+) [RHEA:21868]
  5-amino-6-(5-phospho-D-ribitylamino)uracil + NADP(+) = 5-amino-6-(5-phospho-D-ribosylamino)uracil + NADPH + H(+) [RHEA:17845]

Sub-pathway: riboflavin from 2-hydroxy-3-oxobutyl phosphate and 5-amino-6-(D-ribitylamino)uracil
Step 1 of 2: 6,7-dimethyl-8-ribityllumazine synthase (EC 2.5.1.78). Genes: ribH (HQ394_00340, A0A7H1MXA3)
  (2S)-2-hydroxy-3-oxobutyl phosphate + 5-amino-6-(D-ribitylamino)uracil = 6,7-dimethyl-8-(1-D-ribityl)lumazine + phosphate + 2 H2O + H(+) [RHEA:26152]

Pathway: riboflavin biosynthesis (cofactor biosynthesis) in Defluviicoccus vanus.
